Heme O biosynthesis in Planctomicrobium piriforme

Class: Porphyrin-containing compound metabolism. Proteins placed by automatic annotation (unreviewed entries).

Sub-pathway: heme O from protoheme
Step 1 of 1: heme o synthase (EC 2.5.1.141). Genes: ctaB (SAMN05421753_10318, A0A1I3CYK5)
  heme b + (2E,6E)-farnesyl diphosphate + H2O = Fe(II)-heme o + diphosphate [RHEA:28070]
